3-deoxy-D-manno-octulosonate biosynthesis in Flavobacterium haoranii

Class: Carbohydrate biosynthesis. Proteins placed by automatic annotation (unreviewed entries).

Sub-pathway: 3-deoxy-D-manno-octulosonate from D-ribulose 5-phosphate
Step 2 of 3: 3-deoxy-8-phosphooctulonate synthase (EC 2.5.1.55). Genes: SAMN05444337_2346 (A0A1M6L099)
  D-arabinose 5-phosphate + phosphoenolpyruvate + H2O = 3-deoxy-alpha-D-manno-2-octulosonate-8-phosphate + phosphate [RHEA:14053]
